MapMan bin: Chromatin organisation > post-translational histone modification > histone lysine methylation > AOD group histone demethylase activities > lysine-specific demethylase (LDL/KDM1)
Species: Solanum tuberosum
Database: MapMan bin assignment (PLAZA 5.0)
Identifier: 12.3.3.7.1
Parent bin: Chromatin organisation > post-translational histone modification > histone lysine methylation > AOD group histone demethylase activities

Genes assigned to this bin (5):
- LOC102587655 (lysine-specific histone demethylase 1 homolog 2)
- LOC102592101 (protein FLOWERING LOCUS D-like)
- LOC102602563 (protein FLOWERING LOCUS D)
- LOC102604901 (lysine-specific histone demethylase 1 homolog 1)
- PGSC0003DMG402023368
